Organism: Streptomyces pactum. Proteins placed by automatic annotation (unreviewed entries).

Sub-pathway: (S)-dihydroorotate from bicarbonate
Step 1 of 3: carbamoyl-phosphate synthase (glutamine-hydrolyzing) (EC 6.3.5.5); glutaminase (EC 3.5.1.2). Genes: carA (B1H29_30200, A0A1S6JFR0)
  hydrogencarbonate + L-glutamine + 2 ATP + H2O = carbamoyl phosphate + L-glutamate + 2 ADP + phosphate + 2 H(+) [RHEA:18633]
  L-glutamine + H2O = L-glutamate + NH4(+) [RHEA:15889]
Step 1 of 3: carbamoyl-phosphate synthase (glutamine-hydrolyzing) (EC 6.3.5.5); carbamoyl-phosphate synthase (ammonia) (EC 6.3.4.16). Genes: carB (B1H29_30205, A0A1S6JFQ9)
  hydrogencarbonate + L-glutamine + 2 ATP + H2O = carbamoyl phosphate + L-glutamate + 2 ADP + phosphate + 2 H(+) [RHEA:18633]
  hydrogencarbonate + NH4(+) + 2 ATP = carbamoyl phosphate + 2 ADP + phosphate + 2 H(+) [RHEA:18029]
Step 2 of 3: aspartate carbamoyltransferase (EC 2.1.3.2). Genes: pyrB (B1H29_30185, A0A1S6JFT8)
  carbamoyl phosphate + L-aspartate = N-carbamoyl-L-aspartate + phosphate + H(+) [RHEA:20013]
Step 3 of 3: dihydroorotase (EC 3.5.2.3). Genes: pyrC (B1H29_30190, A0A1S6JFQ2)
  (S)-dihydroorotate + H2O = N-carbamoyl-L-aspartate + H(+) [RHEA:24296]

Sub-pathway: orotate from (S)-dihydroorotate (quinone route)
Step 1 of 1: dihydroorotate dehydrogenase (quinone) (EC 1.3.5.2). Genes: pyrD (B1H29_30210, A0A1S6JFR8)
  (S)-dihydroorotate + a quinone = orotate + a quinol [RHEA:30187]

Sub-pathway: UMP from orotate
Step 1 of 2: orotate phosphoribosyltransferase (EC 2.4.2.10). Genes: pyrE (B1H29_17445, A0A1S6J9R9)
  orotidine 5'-phosphate + diphosphate = orotate + 5-phospho-alpha-D-ribose 1-diphosphate [RHEA:10380]
Step 2 of 2: orotidine-5'-phosphate decarboxylase (EC 4.1.1.23). Genes: pyrF (B1H29_30215, A0A1S6JFR3)
  orotidine 5'-phosphate + H(+) = UMP + CO2 [RHEA:11596]

Pathway: UMP biosynthesis via de novo pathway (pyrimidine metabolism) in Streptomyces pactum.
